Citrate cycle (TCA cycle) - Methanococcoides burtonii
KEGG pathway mbu00020
Organism: Methanococcoides burtonii (Prokaryotes > Archaea > Methanobacteriota > Methanococcoides)
Projected from a reference pathway through KEGG orthologs, so not all of it need apply to this organism.
Class: Metabolism > Carbohydrate metabolism

[Citrate cycle, first carbon oxidation, oxaloacetate => 2-oxoglutarate (module M00010, complete in this genome)]
(1) Oxaloacetate + Acetyl-CoA <=> Citrate. Citrate + CoA <=> Acetyl-CoA + H2O + Oxaloacetate (R00351, EC 2.3.3.3). Catalysed by citrate (Re)-synthase: Mbur_1075.
(2) Citrate <=> Isocitrate. Citrate <=> cis-Aconitate + H2O (R01325, EC 4.2.1.3). Catalysed by aconitate hydratase 2 / 2-methylisocitrate dehydratase: acnB (Mbur_0316). Then: Isocitrate <=> cis-Aconitate + H2O (R01900, EC 4.2.1.3). Catalysed by aconitate hydratase 2 / 2-methylisocitrate dehydratase: acnB. Alternatively: Citrate <=> Isocitrate (R01324, EC 4.2.1.3). Catalysed by aconitate hydratase 2 / 2-methylisocitrate dehydratase: acnB.
(3) Isocitrate <=> 2-Oxoglutarate. Isocitrate + NAD+ <=> 2-Oxoglutarate + CO2 + NADH + H+ (R00709, EC 1.1.1.41). Catalysed by isocitrate dehydrogenase (NAD+): Mbur_1073.

[Citrate cycle (TCA cycle, Krebs cycle) (module M00009, partly present)]
(1) Acetyl-CoA + Oxaloacetate <=> Citrate. Reaction R00351 (Mbur_1075), as in step 1 of module M00010.
(2) Citrate <=> Isocitrate. Reaction R01325 (acnB), as in step 2 of module M00010. Then: Reaction R01900 (acnB), as in step 2 of module M00010. Alternatively: Reaction R01324 (acnB), as in step 2 of module M00010.
(3) Isocitrate <=> 2-Oxoglutarate. Reaction R00709 (Mbur_1073), as in step 3 of module M00010.
(4) 2-Oxoglutarate + Enzyme N6-(lipoyl)lysine => [Dihydrolipoyllysine-residue succinyltransferase] S-succinyldihydrolipoyllysine. Reaction R00621 then R03316 or R01700. No gene is listed for this step.
(5) [Dihydrolipoyllysine-residue succinyltransferase] S-succinyldihydrolipoyllysine <=> Succinyl-CoA + Enzyme N6-(dihydrolipoyl)lysine. Reaction R02570. No gene is listed for this step.
(6) Enzyme N6-(dihydrolipoyl)lysine <=> Enzyme N6-(lipoyl)lysine. Reaction R07618. No gene is listed for this step.
* Alternative to steps 4-5: 2-Oxoglutarate <=> Succinyl-CoA. 2 Reduced ferredoxin + Succinyl-CoA + CO2 + 2 H+ <=> 2 Oxidized ferredoxin + 2-Oxoglutarate + CoA (R01197, EC 1.2.7.11, 1.2.7.3). Catalysed by 2-oxoglutarate/2-oxoacid ferredoxin oxidoreductase subunit alpha: Mbur_0890; 2-oxoglutarate/2-oxoacid ferredoxin oxidoreductase subunit beta: Mbur_0889.
(7) Succinyl-CoA <=> Succinate. Reaction R00405 or R00432 or R00727 or R10343. No gene is listed for this step.
(8) Succinate <=> Fumarate. Quinone + Succinate <=> Hydroquinone + Fumarate (R02164, EC 1.3.5.1). Catalysed by succinate dehydrogenase iron-sulfur subunit: Mbur_0094.
(9) Fumarate <=> (S)-Malate. (S)-Malate <=> Fumarate + H2O (R01082, EC 4.2.1.2). Catalysed by fumarate hydratase subunit alpha: Mbur_0250; fumarate hydratase subunit beta: Mbur_0251.
(10) (S)-Malate => Oxaloacetate. Reaction R00342 or R00361. No gene is listed for this step.

[Further reactions]
* Pyruvate <=> Acetyl-CoA. 2 Reduced ferredoxin + Acetyl-CoA + CO2 + 2 H+ <=> 2 Oxidized ferredoxin + Pyruvate + CoA (R01196, EC 1.2.7.1, 1.2.7.11). Catalysed by pyruvate ferredoxin oxidoreductase alpha subunit: porA (Mbur_2157); pyruvate ferredoxin oxidoreductase beta subunit: Mbur_2158; pyruvate ferredoxin oxidoreductase delta subunit: Mbur_2156; pyruvate ferredoxin oxidoreductase gamma subunit: Mbur_2155; 2-oxoglutarate/2-oxoacid ferredoxin oxidoreductase subunit alpha: Mbur_0890; 2-oxoglutarate/2-oxoacid ferredoxin oxidoreductase subunit beta: Mbur_0889.
* Pyruvate => Oxaloacetate. ATP + Pyruvate + HCO3- <=> ADP + Orthophosphate + Oxaloacetate (R00344, EC 6.4.1.1). Catalysed by pyruvate carboxylase subunit A: Mbur_2426; pyruvate carboxylase subunit B: Mbur_2425.

[Modules complete in this genome]
* Citrate cycle, first carbon oxidation, oxaloacetate => 2-oxoglutarate (M00010)
* Pyruvate oxidation, pyruvate => acetyl-CoA (M00307)
